EMBL GEMs Pseudonocardia asaccharolytica DSM 44247 NBRC 16224: Sulfur metabolism
Organism: Pseudonocardia asaccharolytica DSM 44247 NBRC 16224
6 reactions and 4 genes.
The model file names no subsystems; reactions are grouped by the subsystem or pathway that their identifiers have in BiGG, VMH, KEGG or MetaCyc, so a group may be only a fragment of its pathway.

- Adenosine 5'-phosphosulfate + Reduced thioredoxin → AMP + 2 H+ + Sulfite + Oxidized thioredoxin in the cytosol. Adenosine 5'-phosphosulfate reductase; (EC 1.8.4.10), no gene assigned.
- Reduced FMN + O2 + Taurine → Aminoacetaldehyde + FMN + H+ + H2O + Sulfite in the cytosol. FMNH2 dependent monooxygenase, encoded by WP_037055297.1.
- Aminoacetaldehyde + H2O + NAD+ → Glycine + 2 H+ + NADH in the cytosol. Aminoacetaldehyde oxidation, encoded by WP_028928935.1.
- H2O + Bimane conjugated mycothiol (mtb) → 1D-myo-inositol 2-deoxy-D-glucopyranoside + Acetyl-cystine-bimane in the cytosol. MSHAMID, encoded by WP_051232267.1.
- Acetyl-CoA + Cys-1D-myo-inositol 2-deoxy-D-glucopyranoside → CoA + Mycothiol (reduced) in the cytosol. Mycothiol synthase, encoded by WP_037057706.1.
- 3 H2O + 3 NADP+ + Methanethiol ⇌ 4 H+ + Methanesulfonate + 3 NADPH in the cytosol. Metanesulfonate reductase  NADPH2 (EC 1.8.2.2), no gene assigned.

Genes: WP_028928935.1, WP_037055297.1, WP_051232267.1, WP_037057706.1